Organism: Salvia bowleyana
Source: MapMan bin assignment (PLAZA 5.0)

Genes assigned to this bin (2):
- SalBow7G4055
- SalBow7G0080

MapMan bin: Cell cycle organisation > mitosis and meiosis > sister chromatid separation > spindle assembly checkpoint machinery > mitotic checkpoint kinase (MPS1)
Identifier: 13.3.4.5.6
Parent bin: Cell cycle organisation > mitosis and meiosis > sister chromatid separation > spindle assembly checkpoint machinery
